EMBL GEMs Terribacillus halophilus T h1: Fatty Acid Metabolism
Organism: Terribacillus halophilus T h1
5 reactions.
The model file names no subsystems; reactions are grouped by the subsystem or pathway that their identifiers have in BiGG, VMH, KEGG or MetaCyc, so a group may be only a fragment of its pathway.

1. Stearoyl CoA desaturase  n C180CoA   n C181CoA (DESAT18), EC 1.14.19.1
   H+ + NADPH + O2 + Stearoyl-CoA (n-C18:0CoA) → 2 H2O + NADP+ + Octadecenoyl-CoA (n-C18:1CoA)  (cytosol)

2. FAO10
   ATP + 9 CoA + 7 FAD + 8 H2O + 8 NAD+ + Octadecenoate (n-C18:1) → 9 Acetyl-CoA + AMP + 7 FADH2 + 8 H+ + 8 NADH + Diphosphate  (cytosol)

3. PLCD
   H2O + Phosphatidyl 1D myo inositol → 1,2-Diacyl-sn-glycerol (dihexadecanoyl, n-C16:0) + H+ + 1D-myo-Inositol 1-phosphate  (cytosol)

4. PLIPA1E180, EC 3.1.1.32
   H2O + Phosphatidylethanolamine (dioctadecanoyl, n-C18:0) → 2-Acyl-sn-glycero-3-phosphoethanolamine (n-C18:0) + H+ + Octadecanoate (n-C18:0)  (cytosol)

5. Fatty acid oxidation (octadecanoate) (FAO3)
   ATP + 9 CoA + 8 FAD + 8 H2O + 8 NAD+ + Octadecanoate (n-C18:0) → 9 Acetyl-CoA + AMP + 8 FADH2 + 8 H+ + 8 NADH + Diphosphate  (cytosol)